# Coenzyme metabolism > tetrahydrofolate metabolism > gamma-glutamyl hydrolase (GGH)

Organism: Musa acuminata
Source: MapMan bin assignment (PLAZA 5.0)

Genes assigned to this bin (1):
- Ma06_g33450

Identifier: 7.5.8
Parent bin: Coenzyme metabolism > tetrahydrofolate metabolism
